Flavonoid, isoflavonoid, and polyphenol metabolism in Enterococcus durans IPLA 655
Subsystem of AGORA2 Enterococcus durans IPLA 655, a genome-scale metabolic model of Enterococcus durans IPLA 655, version 2.01. It holds 17 reactions and 17 genes.

- S-Adenosyl-L-methionine + zymosterol <=> S-Adenosyl-L-homocysteine + Fecosterol + proton in the cytosol. S-Adenosyl-L-methionine:zymosterol C-methyltransferase, encoded by WP_005878543.1 or H318_RS24100.
- S-Adenosyl-L-methionine + Cycloartenol <=> 24-Methylenecycloartanol + S-Adenosyl-L-homocysteine + proton in the cytosol. S-Adenosyl-L-methionine: Cycloartenol Methyltransferase, encoded by H318_RS24100 or WP_005878543.1.
- S-Adenosyl-L-methionine + Apigenin <=> Acacetin + S-Adenosyl-L-homocysteine + proton in the cytosol. S-Adenosyl-L-methionine:5,7,4-trihydroxyflavone 4-O-methyltransferase, encoded by H318_RS21970 or WP_005877620.1.
- Caffeoyl-CoA + Pelargonidin 3,5-di-beta-D-glucoside <=> Coenzyme A + proton + Pelargonidin 3-glucoside 5-caffeoylglucoside in the cytosol. hydroxycinnamoyl-CoA:anthocyanidin 3,5-diglucoside 5-O-glucoside-6-O-hydroxycinnamoyltransferase, encoded by H318_RS16335.
- Caffeoyl-CoA + Delphinidin 3,5-diglucoside <=> Coenzyme A + Delphinidin 3-glucoside 5-caffoyl-glucoside + proton in the cytosol. hydroxycinnamoyl-CoA:anthocyanidin 3,5-diglucoside 5-O-glucoside-6-O-hydroxycinnamoyltransferase, encoded by H318_RS16335.
- 4-coumaroyl-CoA(4-) + Pelargonidin 3,5-di-beta-D-glucoside <=> Pelargonidin 3-O-beta-D-glucoside 5-O-(6-coumaroyl-beta-D-glucoside) + Coenzyme A in the cytosol. hydroxycinnamoyl-CoA:anthocyanidin 3,5-diglucoside 5-O-glucoside-6-O-hydroxycinnamoyltransferase, encoded by H318_RS16335.
- 4-coumaroyl-CoA(4-) + Delphinidin 3,5-diglucoside <=> Delphinidin 3-O-beta-D-glucoside 5-O-(6-coumaroyl-beta-D-glucoside) + Coenzyme A in the cytosol. hydroxycinnamoyl-CoA:anthocyanidin 3,5-diglucoside 5-O-glucoside-6-O-hydroxycinnamoyltransferase, encoded by H318_RS16335.
- Caffeoyl-CoA + Cyanin <=> Cyanidin 3-glucoside 5-caffeoylglucoside + Coenzyme A + proton in the cytosol. hydroxycinnamoyl-CoA:anthocyanidin 3,5-diglucoside 5-O-glucoside-6-O-hydroxycinnamoyltransferase, encoded by H318_RS16335.
- 4-coumaroyl-CoA(4-) + Cyanin <=> Cyanidin 3-O-beta-D-glucoside 5-O-(6-coumaroyl-beta-D-glucoside) + Coenzyme A in the cytosol. hydroxycinnamoyl-CoA:anthocyanidin 3,5-diglucoside 5-O-glucoside-6-O-hydroxycinnamoyltransferase, encoded by H318_RS16335.
- 4-Methylumbelliferyl acetate + Water <=> Acetate + proton + Hymecromone in the cytosol. 4-Methylumbelliferyl-acetate acylhydrolase, encoded by WP_025479933.1.
- Nicotinamide adenine dinucleotide + (R)-Mandelate <=> Benzoylformate + proton + Nicotinamide adenine dinucleotide - reduced in the cytosol. (R)-mandelate:NAD+ 2-oxidoreductase, encoded by WP_005879038.1 or H318_RS25205.
- Water + Nicotinamide adenine dinucleotide + (R)-(+)-Citronellal <=> Citronellate + 2 proton + Nicotinamide adenine dinucleotide - reduced in the cytosol. (R)-(+)-Citronellal:NAD+ Oxidoreductase, encoded by H318_RS25205 or WP_005879038.1.
- Water + Nicotinamide adenine dinucleotide + (S)-3,7-Dimethyloct-6-enal <=> Citronellate + 2 proton + Nicotinamide adenine dinucleotide - reduced in the cytosol. (S)-(-)-Citronellal:NAD+ Oxidoreductase, encoded by WP_005879038.1 or H318_RS25205.
- Nicotinamide adenine dinucleotide phosphate + Thiomorpholine 3-carboxylate <=> 3,4-Dehydrothiomorpholine-3-carboxylate + proton + Nicotinamide adenine dinucleotide phosphate - reduced in the cytosol. thiomorpholine-3-carboxylate:NADP+ 5,6-oxidoreductase, encoded by WP_005875615.1.
- Nicotinamide adenine dinucleotide + Thiomorpholine 3-carboxylate <=> 3,4-Dehydrothiomorpholine-3-carboxylate + proton + Nicotinamide adenine dinucleotide - reduced in the cytosol. thiomorpholine-3-carboxylate:NAD+ 5,6-oxidoreductase, encoded by WP_005875615.1.
- Violaxanthin <=> Neoxanthin in the cytosol. violaxanthin-neoxanthin isomerase (epoxide-opening), encoded by WP_005875047.1 or H318_RS17515 or H318_RS21255 or WP_005879004.1 or H318_RS29380 or WP_005880829.1 or CJZ72_RS08335 [WP_025479896.1] or H318_RS27290.
- 9-cis-Neoxanthin <=> 9-cis-Violaxanthin in the cytosol. violaxanthin-neoxanthin isomerase (epoxide-opening), encoded by WP_005879004.1 or H318_RS21255 or WP_005875047.1 or H318_RS17515 or H318_RS29380 or CJZ72_RS08335 [WP_025479896.1] or WP_005880829.1 or H318_RS27290.